Isopentenyl diphosphate biosynthesis via mevalonate pathway in Boletus reticuloceps

Class: Isoprenoid biosynthesis. Proteins placed by automatic annotation (unreviewed entries).

Sub-pathway: isopentenyl diphosphate from (R)-mevalonate
Step 2 of 3: phosphomevalonate kinase (EC 2.7.4.2). Genes: JVT61DRAFT_13880 (A0A8I2YX44)
  (R)-5-phosphomevalonate + ATP = (R)-5-diphosphomevalonate + ADP [RHEA:16341]
Step 3 of 3: diphosphomevalonate decarboxylase (EC 4.1.1.33). Genes: JVT61DRAFT_3230 (A0A8I2YPC1)
  (R)-5-diphosphomevalonate + ATP = isopentenyl diphosphate + ADP + CO2 + phosphate [RHEA:23732]
